1-deoxy-D-xylulose 5-phosphate biosynthesis in Camphora micrantha

Class: Metabolic intermediate biosynthesis. Proteins placed by automatic annotation (unreviewed entries).

Other members. Genes: CKAN_00059600 (A0A3S3MPB4), CKAN_01316400 (A0A3S3N2R6), CKAN_02290600 (A0A3S3N759), CKAN_00372500 (A0A3S3NU89), CKAN_00581000 (A0A3S3Q158), CKAN_01189800 (A0A443NXC6)
